Organism: Brachyspira suanatina. Proteins placed by automatic annotation (unreviewed entries).

Sub-pathway: D-ribose 5-phosphate from beta-D-ribopyranose
Step 2 of 2: ribokinase (EC 2.7.1.15). Genes: rbsK (BRSU_0366, A0A0G4K4N7)
  D-ribose + ATP = D-ribose 5-phosphate + ADP + H(+) [RHEA:13697]

Pathway: D-ribose degradation (carbohydrate metabolism) in Brachyspira suanatina.
